Phosphatidylinositol phosphate biosynthesis in Kutzneria buriramensis

Class: Phospholipid metabolism. Proteins placed by automatic annotation (unreviewed entries).

Member. Genes: BCF44_10892 (A0A3E0HFM6)
  1,2-di-(9Z-octadecenoyl)-sn-glycero-3-cytidine-5'-diphosphate + 1D-myo-inositol 3-phosphate = 1,2-di-(9Z-octadecenoyl)-sn-glycero-3-phospho-(1D-myo-inositol-3-phosphate) + CMP + H(+) [RHEA:61216]
  a CDP-1,2-diacyl-sn-glycerol + 1D-myo-inositol 3-phosphate = a 1,2-diacyl-sn-glycero-3-phospho-(1D-myo-inositol-3-phosphate) + CMP + H(+) [RHEA:60504]
